One subsystem of 16bestgem Ascophyllum nodosum MALE, a genome-scale metabolic model of Ascophyllum nodosum: 7 reactions and 29 genes.

reaction | equation | compartment | EC | gene rule | PMID
(S)-Malate hydro-lyase | (S)-malate <=> fumarate + H2O | cytosol | - | (A_nodosum_M_contig304_68_2) or (A_nodosum_M_contig209_44_1) or (A_nodosum_M_contig789_10_2) | -
succinate dehydrogenase (ubiquinone) | a menaquinol + fumarate <=> a menaquinone + succinate | cytosol | - | (A_nodosum_M_contig880_10_1) or (A_nodosum_M_contig469_20_1) or (A_nodosum_M_contig50_77_2) or (A_nodosum_M_contig512_17_1) or (A_nodosum_M_contig886_19_1) | -
(S)-malate:NAD+ oxidoreductase | (S)-malate + NAD+ <=> oxaloacetate + NADH + H+ | cytosol | - | (A_nodosum_M_contig17_89_3) or (A_nodosum_M_contig483_27_2) or (A_nodosum_M_contig2356_10_1) or (A_nodosum_M_contig1587_6_2) or (A_nodosum_M_contig116_25_3) or (A_nodosum_M_contig483_27_2 and A_nodosum_M_contig116_25_3) | -
(R)-2-Methyl-3-oxopropanoyl-CoA CoA-carbonylmutase | (R)-methylmalonyl-CoA <=> succinyl-CoA | cytosol | - | (A_nodosum_M_contig1222_8_2) or (A_nodosum_M_contig104_35_5) or (A_nodosum_M_contig358_3_1) or (A_nodosum_M_contig3_69_10) or (A_nodosum_M_contig2591_7_1 and A_nodosum_M_contig2591_4_1) or (A_nodosum_M_contig249_25_4) or (A_nodosum_M_contig105_27_1) or (A_nodosum_M_contig101_47_2) or (A_nodosum_M_contig19_116_1) | -
Acetyl-CoA:orthophosphate acetyltransferase | phosphate + acetyl-CoA <=> acetyl phosphate + CoA | cytosol | - | (A_nodosum_M_contig2817_14_1 and A_nodosum_M_contig2817_12_1) or (A_nodosum_M_contig1_97_1) or (A_nodosum_M_contig2817_12_1) | -
Pyruvate:carbon-dioxide ligase (ADP-forming) | pyruvate + hydrogencarbonate + ATP => H+ + oxaloacetate + ADP + phosphate | cytosol | - | (A_nodosum_M_contig626_8_1) or (A_nodosum_M_contig1178_3_19) | -
(S)-2-Methyl-3-oxopropanoyl-CoA carboxy-lyase | (S)-methylmalonyl-CoA [cytosol] + H+ [extracellular] + Na+ [cytosol] => CO2 [cytosol] + propanoyl-CoA [cytosol] + Na+ [extracellular] | several | - | A_nodosum_M_contig265_35_2 | -

Subsystem: (S)-lactate fermentation to propanoate, acetate and hydrogen